# Atrazine degradation - Cryptococcus depauperatus
KEGG pathway cdep00791
Organism: Cryptococcus depauperatus (Eukaryotes > Fungi > Basidiomycetes > Tremellomycetes)
The steps and any description are KEGG's general ones. This genome's genes are matched to them by orthology.
Class: Metabolism > Xenobiotics biodegradation and metabolism

## Reactions
Urea => CO2. Urea + H2O <=> CO2 + 2 Ammonia (R00131, EC 3.5.1.5). Catalysed by urease: L203_105688 (91089897).
Urea => HCO3-. Urea + 2 H2O <=> HCO3- + 2 Ammonia (R13420, EC 3.5.1.5). Catalysed by urease: L203_105688.
